Threonine biosynthesis in Leptospira biflexa strain Patoc 1 Ames

Genome GCF_000017605.1 (Spirochaetota); 3 of 3 orthologous groups present.

- ThrB, Homoserine kinase (COG0083; EC 2.7.1.39): LBF_RS05595 (WP_012388139.1, 317 aa)
  L-homoserine + ATP = O-phospho-L-homoserine + ADP + H(+)
- SrkA, Homoserine kinase (COG2334; EC 2.7.1.39): LBF_RS03690 (WP_012387765.1, 283 aa), LBF_RS18690 (WP_012476801.1, 348 aa)
  L-homoserine + ATP = O-phospho-L-homoserine + ADP + H(+)
- ThrC, Threonine synthase (COG0498; EC 4.2.3.1): LBF_RS01275 (WP_012387292.1, 449 aa)
  O-phospho-L-homoserine + H2O = L-threonine + phosphate
